Organism: Arenimonas oryziterrae DSM 21050 = YC6267. Proteins placed by automatic annotation (unreviewed entries).

Sub-pathway: chorismate from D-erythrose 4-phosphate and phosphoenolpyruvate
Step 2 of 7: 3-dehydroquinate synthase (EC 4.2.3.4). Genes: aroB (N789_09195, A0A091BGI5)
  7-phospho-2-dehydro-3-deoxy-D-arabino-heptonate = 3-dehydroquinate + phosphate [RHEA:21968]
Step 3 of 7: 3-dehydroquinate dehydratase (EC 4.2.1.10). Genes: aroQ (N789_13805, A0A091ASW2)
  3-dehydroquinate = 3-dehydroshikimate + H2O [RHEA:21096]
Step 4 of 7: shikimate dehydrogenase (NADP(+)) (EC 1.1.1.25). Genes: aroE (N789_06940, A0A091AXF8)
  shikimate + NADP(+) = 3-dehydroshikimate + NADPH + H(+) [RHEA:17737]
Step 5 of 7: shikimate kinase (EC 2.7.1.71). Genes: aroK (N789_09190, A0A091AXV3)
  shikimate + ATP = 3-phosphoshikimate + ADP + H(+) [RHEA:13121]
Step 6 of 7: 3-phosphoshikimate 1-carboxyvinyltransferase (EC 2.5.1.19). Genes: aroA (N789_00155, A0A091AYI0)
  3-phosphoshikimate + phosphoenolpyruvate = 5-O-(1-carboxyvinyl)-3-phosphoshikimate + phosphate [RHEA:21256]
Step 7 of 7: chorismate synthase (EC 4.2.3.5). Genes: aroC (N789_01730, A0A091AZM4)
  5-O-(1-carboxyvinyl)-3-phosphoshikimate = chorismate + phosphate [RHEA:21020]

Pathway: chorismate biosynthesis (metabolic intermediate biosynthesis) in Arenimonas oryziterrae DSM 21050 = YC6267.
